# CLEC2D
Organism: Macaca mulatta

Receptors in cell-cell communication lists:
KLRB1: listed by ConnectomeDB2025; inferred from the human pair; PMID 16339512, 29721382, 12858173, 14990792, 16751398